Pathway: RNA degradation - Metamycoplasma cloacale
KEGG pathway mclo03018
Organism: Metamycoplasma cloacale (Prokaryotes > Bacteria > Mycoplasmatota > Metamycoplasma)
Derived from the reference map by orthology, which does not show that the pathway is active here.
Class: Genetic Information Processing > Folding, sorting and degradation

Genes
* DK849_02585: phosphopyruvate hydratase [K01689; EC 4.2.1.11]
* rnr (DK849_01945): ribonuclease R [K12573; EC 3.1.13.1]
* DK849_02360: ribonuclease J [K12574; EC 3.1.-.-]
* DK849_02780: ribonuclease J [K12574; EC 3.1.-.-]
* DK849_00505: ATP-dependent 6-phosphofructokinase [K00850; EC 2.7.1.11]
* DK849_00015: molecular chaperone DnaK [K04043]
